Organism: Brassica napus
Source: MapMan bin assignment (PLAZA 5.0)

Genes assigned to this bin (50):
C03p32770, C07p63360, A04p16190, A10p11630, A04p11840, A10p16920, C04p52740, C09p44690, A09p44680, A09p63300, C08p26780, C07p43710, C09p52200, C09p08160, A09p57010, A07p19880, C03p77620, A10p16930, A03p22080, A01p00230, C03p26150, C02p57650, C04p50660, C03p70640, A03p48330,
A06p48690, A08p23820, A09p44920, A09p35850, C01p00340, A06p20940, C08p39980, C03p17150, A01p23370, C01p29010, A03p14670, C04p45500, C07p40170, C04p45510, C06p18470, A04p17840, C04p52700, A04p11830, A06p34790, C05p29640, A06p38040, A02p38310, C07p46360, C01p33460, A01p26370

MapMan bin: Phytohormone action > signalling peptides > CRP (cysteine-rich-peptide) category > RALF/RALFL-peptide activity > RALF-peptide receptor (CrRLK1L)
Identifier: 11.10.2.4.2
Parent bin: Phytohormone action > signalling peptides > CRP (cysteine-rich-peptide) category > RALF/RALFL-peptide activity
